UMP biosynthesis via salvage pathway in Liquorilactobacillus nagelii

Class: Pyrimidine metabolism. Proteins placed by automatic annotation (unreviewed entries).

Sub-pathway: UMP from uracil
Step 1 of 1: uracil phosphoribosyltransferase (EC 2.4.2.9). Genes: upp (BSQ50_03830, A0A3Q8CZ39)
  UMP + diphosphate = 5-phospho-alpha-D-ribose 1-diphosphate + uracil [RHEA:13017]

Sub-pathway: UMP from uridine
Step 1 of 1: uridine/cytidine kinase (EC 2.7.1.48). Genes: udk (BSQ50_06800, A0A3S6QW35)
  uridine + ATP = UMP + ADP + H(+) [RHEA:16825]
  cytidine + ATP = CMP + ADP + H(+) [RHEA:24674]
